Organism: Devosia geojensis. Proteins placed by automatic annotation (unreviewed entries).

Member: tRNA (guanine(46)-N(7))-methyltransferase (EC 2.1.1.33). Genes: trmB (VE25_02430, A0A0F5FWX2)
  guanosine(46) in tRNA + S-adenosyl-L-methionine = N(7)-methylguanosine(46) in tRNA + S-adenosyl-L-homocysteine [RHEA:42708]

Pathway: N(7)-methylguanine-tRNA biosynthesis (trna modification) in Devosia geojensis.
